A KEGG organism pathway
Organism: Azospirillum doebereinerae (Prokaryotes > Bacteria > Alphaproteobacteria > Azospirillum)
Genes are placed on KEGG's reference pathway by orthology. The organism may not use every step.

[Genes]
- htpG (ACIU1J_12395): (GenBank) molecular chaperone HtpG [K04079]
- ACIU1J_01760: tRNA-Ile [K14230]
- ACIU1J_03420: tRNA-Met [K14230]
- ACIU1J_10165: tRNA-Met [K14230]
- ACIU1J_12235: tRNA-Met [K14230]
- ACIU1J_13445: tRNA-Met [K14230]
- ACIU1J_15510: tRNA-Met [K14230]
- ACIU1J_17520: tRNA-Met [K14230]
- ACIU1J_22815: tRNA-Met [K14230]
- ACIU1J_25450: tRNA-Met [K14230]
- dnaK (ACIU1J_11710): (GenBank) molecular chaperone DnaK [K04043]
- groL (ACIU1J_09825): (GenBank) chaperonin GroEL [K04077; EC 5.6.1.7]
- ACIU1J_04015: gamma-glutamylcyclotransferase [K07232; EC 4.3.2.7]

This pathway is Integrated stress response (ISR) signaling pathway - Azospirillum doebereinerae.
KEGG pathway adj04156
Class: Cellular Processes > Cell growth and death
